Organism: Polynucleobacter cosmopolitanus. Proteins placed by automatic annotation (unreviewed entries).

Sub-pathway: D-glyceraldehyde 3-phosphate and glycerone phosphate from D-glucose
Step 2 of 4: glucose-6-phosphate isomerase (EC 5.3.1.9). Genes: pgi (AOC33_07625, A0A229FUD3)
  alpha-D-glucose 6-phosphate = beta-D-fructose 6-phosphate [RHEA:11816]
Step 4 of 4: fructose-bisphosphate aldolase (EC 4.1.2.13). Genes: AOC33_00890 (A0A229FVT2)
  beta-D-fructose 1,6-bisphosphate = D-glyceraldehyde 3-phosphate + dihydroxyacetone phosphate [RHEA:14729]

Sub-pathway: D-glyceraldehyde 3-phosphate from glycerone phosphate
Step 1 of 1: triose-phosphate isomerase (EC 5.3.1.1). Genes: tpiA (AOC33_07480, A0A229FT67)
  D-glyceraldehyde 3-phosphate = dihydroxyacetone phosphate [RHEA:18585]

Sub-pathway: pyruvate from D-glyceraldehyde 3-phosphate
Step 2 of 5: phosphoglycerate kinase (EC 2.7.2.3). Genes: pgk (AOC33_00900, A0A229FVK0)
  (2R)-3-phosphoglycerate + ATP = (2R)-3-phospho-glyceroyl phosphate + ADP [RHEA:14801]
Step 3 of 5: phosphoglycerate mutase (2,3-diphosphoglycerate-dependent) (EC 5.4.2.11); phosphoglycerate mutase (2,3-diphosphoglycerate-independent) (EC 5.4.2.12). Genes: gpmA (AOC33_01505, A0A229FV32)
  (2R)-2-phosphoglycerate = (2R)-3-phosphoglycerate [RHEA:15901]
Step 4 of 5: phosphopyruvate hydratase (EC 4.2.1.11). Genes: eno (AOC33_08305, A0A229FR52)
  (2R)-2-phosphoglycerate = phosphoenolpyruvate + H2O [RHEA:10164]
Step 5 of 5: pyruvate kinase (EC 2.7.1.40). Genes: pyk (AOC33_00895, A0A229FW64)
  pyruvate + ATP = phosphoenolpyruvate + ADP + H(+) [RHEA:18157]

Pathway: glycolysis (carbohydrate degradation) in Polynucleobacter cosmopolitanus.
